Selenocysteinyl-tRNA(Sec) biosynthesis in Erythrobacter sanguineus

Class: Aminoacyl-tRNA biosynthesis. Proteins placed by automatic annotation (unreviewed entries).

Sub-pathway: L-seryl-tRNA(Sec) from L-serine and tRNA(Sec)
Step 1 of 1: serine--tRNA ligase (EC 6.1.1.11). Genes: serS (SAMN02745193_00576, A0A1M7RXA4)
  tRNA(Ser) + L-serine + ATP = L-seryl-tRNA(Ser) + AMP + diphosphate + H(+) [RHEA:12292]
  tRNA(Sec) + L-serine + ATP = L-seryl-tRNA(Sec) + AMP + diphosphate + H(+) [RHEA:42580]
